Aromatic Compound degradation in Thermus antranikianii DSM 12462
Subsystem of EMBL GEMs Thermus antranikianii DSM 12462, a genome-scale metabolic model of Thermus antranikianii DSM 12462. It holds 9 reactions and 3 genes.
The model file names no subsystems; reactions are grouped by the subsystem or pathway that their identifiers have in BiGG, VMH, KEGG or MetaCyc, so a group may be only a fragment of its pathway.

- NAD+ + 3-Hydroxypimelyl-CoA <=> H+ + NADH + 3-Oxopimeloyl-CoA in the cytosol. 3-hydroxypimeloyl-CoA dehydrogenase (EC 1.1.1.35), encoded by WP_028493126.1.
- CoA + 3-Oxopimeloyl-CoA <=> Acetyl-CoA + 5 H+ + Glutaryl-CoA in the cytosol. Oxopimelylcoa:glutarylcoa acyltransferase (EC 2.3.1.16), encoded by WP_028492862.1.
- CoA + 4 H+ + O-Succinylbenzoyl-CoA <=> Succinyl-CoA + Benzoyl-CoA in the cytosol. Benzoylsuccinyl-CoA thiolase, no gene assigned.
- 6 H+ [periplasm] + Benzoyl-CoA [cytosol] + Ferredoxin (reduced form 4:2) [cytosol] <=> 4 H+ [cytosol] + Cyclohexa-1,5-dienecarbonyl-CoA [cytosol] + Ferredoxin (oxidized form 4:2) [cytosol]. BenzoylCoA reductase (Ech associated, periplasm) 6 protons, no gene assigned.
- H2O + Cyclohexa-1,5-dienecarbonyl-CoA <=> 6-Hydroxycyclohex-1-ene-1-carboxyl-CoA in the cytosol. Cyclohexa-1,5-dienecarbonyl-CoA hydro-lyase (EC 4.2.1.100), no gene assigned.
- NAD+ + 6-Hydroxycyclohex-1-ene-1-carboxyl-CoA <=> 5 H+ + NADH + 6-oxocyclohex-1-ene-1-carboxyl-CoA in the cytosol. 6-hydroxycyclohex-1-ene-1-carbonyl CoA dehydrogenase (EC 1.1.1.368), no gene assigned.
- 4 H+ + Succinyl-CoA + Benzoate <=> Succinate + Benzoyl-CoA in the cytosol. Succinyl:benzoate CoA transferase, encoded by WP_028494123.1.
- 4-Hydroxybenzoate + Succinyl-CoA <=> Succinate + 4 hydroxybenoyl CoA in the cytosol. Succinyl:4-hydroxybenzoate CoA transferase, encoded by WP_028494123.1.
- 3-Hydroxypimelyl-CoA => 4 H+ + 2 H2O + 6-oxocyclohex-1-ene-1-carboxyl-CoA in the cytosol. 6-oxo-cyclohex-1-ene-carbonyl-CoA hydrolase (EC 3.7.1.21), no gene assigned.

Genes: WP_028493126.1, WP_028492862.1, WP_028494123.1